Organism: Physcomitrium patens
Source: MapMan bin assignment (MapMan store resource 542)

Genes assigned to this bin (2):
- pp3c15_17530v3.1
- pp3c9_9200v3.1

MapMan bin: Protein biosynthesis > organelle machinery > plastidial ribosome biogenesis > large ribosomal subunit proteome > component uL24c
Identifier: 17.6.2.2.22
Parent bin: Protein biosynthesis > organelle machinery > plastidial ribosome biogenesis > large ribosomal subunit proteome
